# Phenylalanine metabolism - Moritella marina
KEGG pathway mmaa00360
Organism: Moritella marina (Prokaryotes > Bacteria > other Gammaproteobacteria > Moritella)
Derived from the reference map by orthology, which does not show that the pathway is active here.
Class: Metabolism > Amino acid metabolism

Reactions
  Phenylpyruvate <=> L-Phenylalanine. L-Phenylalanine + 2-Oxoglutarate <=> Phenylpyruvate + L-Glutamate (R00694, EC 2.6.1.57, 2.6.1.9). Catalysed by histidinol-phosphate aminotransferase: FR932_04860, hisC (FR932_06510); aromatic-amino-acid transaminase: FR932_04680.
  D-Phenylalanine => Phenylpyruvate. D-Phenylalanine + H2O + Quinone <=> Phenylpyruvate + Ammonia + Hydroquinone (R01374, EC 1.4.5.1). Catalysed by D-amino-acid dehydrogenase: FR932_12940.
  Phenylpyruvate => 2-Hydroxyphenylacetate. Phenylpyruvate + Oxygen <=> 2-Hydroxyphenylacetate + CO2 (R01372, EC 1.13.11.27). Catalysed by 4-hydroxyphenylpyruvate dioxygenase: hppD (FR932_17030).
  L-Phenylalanine => N-Acetyl-L-phenylalanine. Acetyl-CoA + L-Phenylalanine <=> CoA + N-Acetyl-L-phenylalanine (R00693, EC 2.3.1.53). Catalysed by L-phenylalanine/L-methionine N-acetyltransferase: FR932_04825.
  L-Phenylalanine => L-Tyrosine. Tetrahydrobiopterin + L-Phenylalanine + Oxygen <=> Dihydrobiopterin + L-Tyrosine + H2O (R01795, EC 1.14.16.1). Catalysed by phenylalanine-4-hydroxylase: FR932_00860.

Compounds on the reference map, across all species
Pyruvate; Acetyl-CoA; Succinate; L-Phenylalanine; L-Tyrosine; Acetaldehyde; Succinyl-CoA; Fumarate; Phenylpyruvate; trans-Cinnamate; Benzoyl-CoA; Phenylacetyl-CoA; 2-Hydroxy-2,4-pentadienoate; Phenylacetaldehyde; 4-Hydroxyphenylacetate; 3-(2-Hydroxyphenyl)propanoate; trans-2-Hydroxycinnamate; alpha-Oxo-benzeneacetic acid; 3-Oxoadipyl-CoA; D-Phenylalanine; 2-Phenylacetamide; 2-Hydroxy-3-phenylpropenoate; N-Acetyl-L-phenylalanine; 4-Hydroxy-2-oxopentanoate; 3-(2,3-Dihydroxyphenyl)propanoate; Phenylacetylglutamine; 2-Hydroxy-6-oxonona-2,4-diene-1,9-dioate; Phenethylamine; 3-Hydroxyphenylacetate; Phenylacetylglycine; Phenyllactate; Phenylpropanoate; 2-Hydroxyphenylacetate; Phenylethyl alcohol; 2,6-Dihydroxyphenylacetate; Phenylacetic acid; 3-(3-Hydroxyphenyl)propanoic acid; cis-3-(Carboxy-ethyl)-3,5-cyclo-hexadiene-1,2-diol; trans-3-Hydroxycinnamate; cis-3-(3-Carboxyethenyl)-3,5-cyclohexadiene-1,2-diol; trans-2,3-Dihydroxycinnamate; 2-Hydroxy-6-ketononatrienedioate; 5-Carboxy-2-pentenoyl-CoA; (3S)-3-Hydroxyadipyl-CoA; Phenylglyoxylyl-CoA; 3-Oxo-5,6-dehydrosuberyl-CoA; 3-Oxo-5,6-dehydrosuberyl-CoA semialdehyde; 2-Oxepin-2(3H)-ylideneacetyl-CoA; 2-(1,2-Epoxy-1,2-dihydrophenyl)acetyl-CoA

Related pathways
  Glycolysis / Gluconeogenesis; Citrate cycle (TCA cycle); Tyrosine metabolism; Benzoate degradation; Phenylalanine, tyrosine and tryptophan biosynthesis; Styrene degradation
